# 8 > 2 > 2 > 5 > 2

Organism: Solanum tuberosum
Source: MapMan bin assignment (Mercator4 v7, UniTato)

Genes assigned to this bin (1):
- Soltu.DM.03G029340

Identifier: 8.2.2.5.2
Parent bin: 8 > 2 > 2 > 5
